Exchange and demand reactions in Photobacterium phosphoreum
Subsystem of Photobacterium_phosphoreum_MAG_03__testmultiplegenomes_RAST_fbamodel_SEED_model (TheMEMOLab/SalmonMicrobialGenomeAtlas_SMGA), a genome-scale metabolic model of Photobacterium phosphoreum. It holds 127 reactions.

Boundary reactions, extracellular_0, both ways: H+; Fumarate; Galactose; Succinate; L-methionine R-oxide; Pb; PPi; Putrescine; Salicin; L-Proline; Na+; Cd2+; Cbl; L-Lysine; Cadaverine; GLUM; D-Fructose; L-Glutamate; Urea; Ca2+; Cu2+; Glycerol-3-phosphate; L-Arabinose; D-Mannitol; Cys-Gly; NH3; L-Arginine; Ornithine; Ni2+; Maltose; K+; Nicotinamide ribonucleotide; Glycerol; Phosphate; D-glucose-6-phosphate; L-Methionine; Zn2+; Palmitate; D-Glucose; Deoxycytidine; Sucrose; Melibiose; Dulcose; GABA; Spermidine; L-Serine; PAN; Carnitine; Xylose; Acetate; D-Methionine; L-Aspartate; N-Acetyl-D-glucosamine; L-Alanine; Gly-Cys; Ursin; XAN; Phenylpropanoate; Amylotriose; Citrate; fe3; Sorbitol; Heme; D-Alanine; Mg; L-Malate; D-Mannose; Fe2+; L-Lactate; BET; L-Tryptophan; Formate; Sulfate; Myristic acid; Mn2+; Co2+; L-Methionine S-oxide; 2-Oxoglutarate; Hg2+; D-Malate; Fe(III)dicitrate; TRHL; D-Ribose; HYXN; Maltohexaose; L-Tyrosine; O2; Vitamin B12; Choline; Uracil; ocdca; Methanol; Thiamin; L-Fucose 1-phosphate; D-mannose-6-phosphate; tungstate; Chitobiose; Calomide; Ala-Ala; N-Acetylmuramate; Cl-; Oxalate; Enterobactin; Fe-enterochlin; CO2; Methane; H2; H2O; L-Valine; S-Adenosyl-L-methionine; L-Cysteine; L-Glutamine; Folate; Pyridoxal; L-Asparagine; L-Leucine; Riboflavin; L-Phenylalanine; BIOT; L-Threonine; L-Histidine; L-Isoleucine; Niacin; Glycine.
Boundary reactions, cytosol_0, both ways: 4-5-dihydroxy-2-3-pentanedione; S-Adenosyl-4-methylthio-2-oxobutanoate; Biomass.